Terpenoid backbone biosynthesis - Glycomyces sp. TRM65418
KEGG pathway gly00900
Organism: Glycomyces sp. TRM65418 (Prokaryotes > Bacteria > Actinomycetota > Glycomyces)
The steps and any description are KEGG's general ones. This genome's genes are matched to them by orthology.
Class: Metabolism > Metabolism of terpenoids and polyketides

Terpenoids, also known as isoprenoids, are a large class of natural products consisting of isoprene (C5) units. There are two biosynthetic pathways, the mevalonate pathway and the non-mevalonate pathway or the MEP/DOXP pathway, for the terpenoid building blocks: isopentenyl diphosphate (IPP) and dimethylallyl diphosphate (DMAPP). The action of prenyltransferases then generates higher-order building blocks: geranyl diphosphate (GPP), farsenyl diphosphate (FPP), and geranylgeranyl diphosphate (GGPP), which are the precursors of monoterpenoids (C10), sesquiterpenoids (C15), and diterpenoids (C20), respectively. Condensation of these building blocks gives rise to the precursors of sterols (C30) and carotenoids (C40). The MEP/DOXP pathway is absent in higher animals and fungi, but in green plants the MEP/DOXP and mevalonate pathways co-exist in separate cellular compartments. The MEP/DOXP pathway, operating in the plastids, is responsible for the formation of essential oil monoterpenes and linalyl acetate, some sesquiterpenes, diterpenes, and carotenoids and phytol. The mevalonate pathway, operating in the cytosol, gives rise to triterpenes, sterols, and most sesquiterpenes.

C5 isoprenoid biosynthesis, non-mevalonate pathway (module M00096, partly present)
1. D-Glyceraldehyde 3-phosphate + Pyruvate <=> 1-Deoxy-D-xylulose 5-phosphate. Pyruvate + D-Glyceraldehyde 3-phosphate <=> 1-Deoxy-D-xylulose 5-phosphate + CO2 (R05636, EC 2.2.1.7). Catalysed by 1-deoxy-D-xylulose-5-phosphate synthase: dxs (K3N28_17490).
2. 1-Deoxy-D-xylulose 5-phosphate => 2-C-Methyl-D-erythritol 4-phosphate. 2-C-Methyl-D-erythritol 4-phosphate + NADP+ <=> 1-Deoxy-D-xylulose 5-phosphate + NADPH + H+ (R05688, EC 1.1.1.267). Catalysed by 1-deoxy-D-xylulose-5-phosphate reductoisomerase: dxr (K3N28_03760).
3. 2-C-Methyl-D-erythritol 4-phosphate => 4-(Cytidine 5'-diphospho)-2-C-methyl-D-erythritol. 2-C-Methyl-D-erythritol 4-phosphate + CTP <=> 4-(Cytidine 5'-diphospho)-2-C-methyl-D-erythritol + Diphosphate (R05633, EC 2.7.7.60). Catalysed by 2-C-methyl-D-erythritol 4-phosphate cytidylyltransferase: ispD (K3N28_06730).
4. 4-(Cytidine 5'-diphospho)-2-C-methyl-D-erythritol => 2-Phospho-4-(cytidine 5'-diphospho)-2-C-methyl-D-erythritol. 4-(Cytidine 5'-diphospho)-2-C-methyl-D-erythritol + ATP <=> 2-Phospho-4-(cytidine 5'-diphospho)-2-C-methyl-D-erythritol + ADP (R05634, EC 2.7.1.148). Catalysed by 4-diphosphocytidyl-2-C-methyl-D-erythritol kinase: K3N28_12975.
5. 2-Phospho-4-(cytidine 5'-diphospho)-2-C-methyl-D-erythritol => 2-C-Methyl-D-erythritol 2,4-cyclodiphosphate. 2-Phospho-4-(cytidine 5'-diphospho)-2-C-methyl-D-erythritol <=> 2-C-Methyl-D-erythritol 2,4-cyclodiphosphate + CMP (R05637, EC 4.6.1.12). Catalysed by 2-C-methyl-D-erythritol 2,4-cyclodiphosphate synthase: ispF (K3N28_15920).
6. 2-C-Methyl-D-erythritol 2,4-cyclodiphosphate => 1-Hydroxy-2-methyl-2-butenyl 4-diphosphate. 2-C-Methyl-D-erythritol 2,4-cyclodiphosphate + 2 Reduced ferredoxin <=> 1-Hydroxy-2-methyl-2-butenyl 4-diphosphate + H2O + 2 Oxidized ferredoxin (R08689, EC 1.17.7.1). Catalysed by (E)-4-hydroxy-3-methylbut-2-enyl-diphosphate synthase: ispG (K3N28_03750). Alternatively: 1-Hydroxy-2-methyl-2-butenyl 4-diphosphate + H2O + Oxidized flavodoxin <=> 2-C-Methyl-D-erythritol 2,4-cyclodiphosphate + Reduced flavodoxin (R10859, EC 1.17.7.3). Catalysed by (E)-4-hydroxy-3-methylbut-2-enyl-diphosphate synthase: ispG.
7. 1-Hydroxy-2-methyl-2-butenyl 4-diphosphate => Isopentenyl diphosphate. 1-Hydroxy-2-methyl-2-butenyl 4-diphosphate + 2 Reduced ferredoxin + 2 H+ <=> Isopentenyl diphosphate + 2 Oxidized ferredoxin + H2O (R05884, EC 1.17.7.4). Catalysed by 4-hydroxy-3-methylbut-2-en-1-yl diphosphate reductase: ispH (K3N28_04710), K3N28_07640.
8. Isopentenyl diphosphate <=> Dimethylallyl diphosphate. Reaction R01123. No gene is listed for this step.

C10-C20 isoprenoid biosynthesis, bacteria (module M00364, partly present)
1. Dimethylallyl diphosphate + Isopentenyl diphosphate => Geranyl diphosphate. Dimethylallyl diphosphate + Isopentenyl diphosphate <=> Diphosphate + Geranyl diphosphate (R01658, EC 2.5.1.1). Catalysed by geranylgeranyl diphosphate synthase, type I: K3N28_14505.
2. Geranyl diphosphate + Isopentenyl diphosphate => trans,trans-Farnesyl diphosphate. Geranyl diphosphate + Isopentenyl diphosphate <=> Diphosphate + trans,trans-Farnesyl diphosphate (R02003, EC 2.5.1.10). Catalysed by geranylgeranyl diphosphate synthase, type I: K3N28_14505.
3. trans,trans-Farnesyl diphosphate + Isopentenyl diphosphate => Geranylgeranyl diphosphate. trans,trans-Farnesyl diphosphate + Isopentenyl diphosphate <=> Diphosphate + Geranylgeranyl diphosphate (R02061, EC 2.5.1.29). Catalysed by geranylgeranyl diphosphate synthase, type I: K3N28_14505.

Further reactions
* Acetyl-CoA <=> Acetoacetyl-CoA. 2 Acetyl-CoA <=> CoA + Acetoacetyl-CoA (R00238, EC 2.3.1.9). Catalysed by acetyl-CoA C-acetyltransferase: K3N28_09005, K3N28_21810.
* trans-Anhydromevalonate 5-phosphate => Isopentenyl phosphate. trans-Anhydromevalonate 5-phosphate <=> Isopentenyl phosphate + CO2 (R12895, EC 4.1.1.126). Catalysed by flavin prenyltransferase: K3N28_06640.
* Geranyl diphosphate + Isopentenyl diphosphate => 2-cis,6-trans-Farnesyl diphosphate. Geranyl diphosphate + Isopentenyl diphosphate <=> 2-cis,6-trans-Farnesyl diphosphate + Diphosphate (R08528, EC 2.5.1.68). Catalysed by short-chain Z-isoprenyl diphosphate synthase: K3N28_12115.
* 2-cis,6-trans-Farnesyl diphosphate => trans,polycis-Polyprenyl diphosphate. 2-cis,6-trans-Farnesyl diphosphate + n Isopentenyl diphosphate <=> n Diphosphate + trans,polycis-Polyprenyl diphosphate (R09731, EC 2.5.1.88). Catalysed by trans,polycis-polyprenyl diphosphate synthase: K3N28_04635.
* 1-Hydroxy-2-methyl-2-butenyl 4-diphosphate => Dimethylallyl diphosphate. Dimethylallyl diphosphate + 2 Oxidized ferredoxin + H2O <=> 1-Hydroxy-2-methyl-2-butenyl 4-diphosphate + 2 Reduced ferredoxin + 2 H+ (R08210, EC 1.17.7.4). Catalysed by 4-hydroxy-3-methylbut-2-en-1-yl diphosphate reductase: ispH, K3N28_07640.

Compounds on the reference map, across all species
Pyruvate; Acetyl-CoA; D-Glyceraldehyde 3-phosphate; Isopentenyl diphosphate; Dimethylallyl diphosphate; Acetoacetyl-CoA; Geranyl diphosphate; Geranylgeranyl diphosphate; (S)-3-Hydroxy-3-methylglutaryl-CoA; (R)-Mevalonate; trans,trans-Farnesyl diphosphate; (R)-5-Phosphomevalonate; (2E,6E)-Farnesol; (R)-5-Diphosphomevalonate; all-trans-Hexaprenyl diphosphate; cis-1,4-Polyisoprene; 2-trans,6-trans-Farnesal; all-trans-Nonaprenyl diphosphate; all-trans-Octaprenyl diphosphate; all-trans-Heptaprenyl diphosphate; Protein C-terminal S-farnesyl-L-cysteine; di-trans,poly-cis-Undecaprenyl diphosphate; Protein C-terminal S-farnesyl-L-cysteine methyl ester; Phytyl diphosphate; ditrans,polycis-Polyprenyl diphosphate; Polyprenol; 2-C-Methyl-D-erythritol 4-phosphate; 4-(Cytidine 5'-diphospho)-2-C-methyl-D-erythritol; 2-Phospho-4-(cytidine 5'-diphospho)-2-C-methyl-D-erythritol; 1-Deoxy-D-xylulose 5-phosphate; 2-C-Methyl-D-erythritol 2,4-cyclodiphosphate; 1-Hydroxy-2-methyl-2-butenyl 4-diphosphate; Isoprene; 2-cis,6-trans-Farnesyl diphosphate; all-trans-Decaprenyl diphosphate; trans,octacis-Decaprenyl diphosphate; Farnesylcysteine; 2-cis,6-cis-Farnesyl diphosphate; tritrans,heptacis-Undecaprenyl diphosphate; trans,polycis-Polyprenyl diphosphate; S-Farnesyl protein; trans,trans-Farnesyl phosphate; Isopentenyl phosphate; (R)-Mevalonate 3-phosphate; (R)-Mevalonate 3,5-bisphosphate; trans-Anhydromevalonate 5-phosphate

Related pathways
* Glycolysis / Gluconeogenesis; Ubiquinone and other terpenoid-quinone biosynthesis; Cysteine and methionine metabolism; Sesquiterpenoid and triterpenoid biosynthesis
